Protein homeostasis > ubiquitin-proteasome system > ubiquitin-fold protein conjugation > ubiquitin conjugation (ubiquitylation) > ubiquitin-ligase E3 activities > RING-domain E3 ligase activities > RING-H2-class ligase activities > ATL-subclass ligase
Erigeron canadensis, MapMan bin assignment (PLAZA 5.0)

Identifier: 19.2.2.1.4.3.3.1
Parent bin: Protein homeostasis > ubiquitin-proteasome system > ubiquitin-fold protein conjugation > ubiquitin conjugation (ubiquitylation) > ubiquitin-ligase E3 activities > RING-domain E3 ligase activities > RING-H2-class ligase activities

Genes assigned to this bin (51):
ECA232G1043, ECA232G1397, ECA232G3471, ECA232G3628, ECA232G3641, ECA233G0790, ECA233G1814, ECA233G2409, ECA233G2899, ECA233G3903, ECA233G6093, ECA234G0320, ECA234G1156, ECA234G2270, ECA234G3150, ECA234G3163, ECA236G1765, ECA236G2444, ECA236G2528, ECA236G3186, ECA236G3488, ECA236G4750, ECA238G0226, ECA238G0445, ECA238G1637,
ECA238G2086, ECA238G2326, ECA238G3456, ECA238G3801, ECA238G3924, ECA238G4278, ECA238G4455, ECA238G4752, ECA240G1695, ECA240G2197, ECA240G2601, ECA240G4213, ECA246G0614, ECA246G0663, ECA246G1521, ECA246G3361, ECA246G3966, ECA246G4610, ECA247G2021, ECA247G2591, ECA247G2649, ECA248G0119, ECA248G0208, ECA248G1798, ECA248G2598,
ECA248G3641
